FMN biosynthesis in Acidihalobacter aeolianus

Class: Cofactor biosynthesis. Proteins placed by automatic annotation (unreviewed entries).

Sub-pathway: FMN from riboflavin (ATP route)
Step 1 of 1: riboflavin kinase (EC 2.7.1.26); FAD synthase (EC 2.7.7.2). Genes: BJI67_00550 (A0A1D8K467)
  riboflavin + ATP = FMN + ADP + H(+) [RHEA:14357]
  FMN + ATP + H(+) = FAD + diphosphate [RHEA:17237]
